EMBL GEMs Micromonospora rhizosphaerae DSM 45431: Galactose metabolism
Organism: Micromonospora rhizosphaerae DSM 45431
6 reactions and 3 genes.
The model file names no subsystems; reactions are grouped by the subsystem or pathway that their identifiers have in BiGG, VMH, KEGG or MetaCyc, so a group may be only a fragment of its pathway.

- H2O + Lactose-6-phosphate → D-Glucose + D-Galactose 6-phosphate in the cytosol. 6-phospho-beta-galactosidase, encoded by WP_091344277.1.
- D-Galactose 6-phosphate ⇌ D-Tagatose 6-phosphate in the cytosol. Galactose-6-phosphate isomerase, no gene assigned.
- Alpha-D-Galactose 1-phosphate + H+ + UTP ⇌ Diphosphate + UDPgalactose in the cytosol. Galactose 1 phosphate uridylyltransferase (EC 2.7.7.64), encoded by WP_091347695.1.
- H2O + Raffinose → D-Galactose + Sucrose in the cytosol. Raffinose galactohydrolase (EC 3.2.1.22), encoded by WP_091348733.1.
- H2O + Tryptophanyl-beta-D-glucuronide → D-Glucuronate + H+ + L-Tryptophan in the cytosol. Beta-glucuronidase (tryptophanyl), no gene assigned.
- L-Tryptophan + UDP-D-glucuronate ⇌ UDP + Tryptophanyl-beta-D-glucuronide in the cytosol. Glucuronosyltransferase (tryptophanyl), no gene assigned.